Solute transport > channels > MCU calcium uniporter complex
Trochodendron aralioides, MapMan bin assignment (PLAZA 5.0)

Identifier: 24.3.15
Parent bin: Solute transport > channels
Child terms with annotated genes: Solute transport > channels > MCU calcium uniporter complex > channel component MCU (3); Solute transport > channels > MCU calcium uniporter complex > regulator component MICU (3)

Solute transport > channels > MCU calcium uniporter complex > channel component MCU (3):
TAR628G0776, TAR636G2950, TAR381G0983

Solute transport > channels > MCU calcium uniporter complex > regulator component MICU (3):
TAR170G0005, TAR625G1156, TAR636G2918
